EMBL GEMs Geodermatophilus obscurus DSM 43160: Methylglyoxal Metabolism
Organism: Geodermatophilus obscurus DSM 43160
5 reactions and 10 genes.
The model file names no subsystems; reactions are grouped by the subsystem or pathway that their identifiers have in BiGG, VMH, KEGG or MetaCyc, so a group may be only a fragment of its pathway.

reaction | equation | compartment | EC | gene rule | PMID
MGSA: Methylglyoxal synthase | Dihydroxyacetone phosphate → Methylglyoxal + Phosphate | cytosol | 4.2.3.3 | WP_012947572.1 (can also be spontaneous) | -
ALR2: Aldose reductase (methylglyoxal) | H+ + Methylglyoxal + Nicotinamide adenine dinucleotide phosphate - reduced → Acetol + Nicotinamide adenine dinucleotide phosphate | cytosol | 1.1.1.- | WP_012946811.1 or WP_012949383.1 or WP_012949868.1 or WP_012950910.1 | -
LALDO3: L-Lactaldehyde:NADP+ 1-oxidoreductase | H+ + Methylglyoxal + Nicotinamide adenine dinucleotide phosphate - reduced → L-Lactaldehyde + Nicotinamide adenine dinucleotide phosphate | cytosol | 1.2.1.49 | - | -
LGTHL: Lactoylglutathione lyase | Reduced glutathione + Methylglyoxal → (R)-S-Lactoylglutathione | cytosol | 4.4.1.5 | WP_012948157.1 or WP_012950200.1 | -
GLYOX: Hydroxyacylglutathione hydrolase | H2O + (R)-S-Lactoylglutathione → Reduced glutathione + H+ + D-Lactate | cytosol | 3.1.2.6 | WP_012948958.1 or WP_012949203.1 or WP_012950722.1 | -

Genes: WP_012946811.1, WP_012949383.1, WP_012949868.1, WP_012950910.1, WP_012948958.1, WP_012949203.1, WP_012950722.1, WP_012948157.1, WP_012950200.1, WP_012947572.1